Coenzyme metabolism > prenylquinone biosynthesis > 4-hydroxybenzoate biosynthesis
Ceratophyllum demersum, MapMan bin assignment (PLAZA 5.0)

Identifier: 7.8.1
Parent bin: Coenzyme metabolism > prenylquinone biosynthesis
Child terms with annotated genes: Coenzyme metabolism > prenylquinone biosynthesis > 4-hydroxybenzoate biosynthesis > p-coumarate:CoA ligase (4CL) (4)

Coenzyme metabolism > prenylquinone biosynthesis > 4-hydroxybenzoate biosynthesis > p-coumarate:CoA ligase (4CL) (4):
- CDE02G1251
- CDE02G4596
- CDE04G3595
- CDE11G0304
